Protoporphyrin-IX biosynthesis in Hypsizygus marmoreus

Class: Porphyrin-containing compound metabolism. Proteins placed by automatic annotation (unreviewed entries).

Sub-pathway: 5-aminolevulinate from glycine
Step 1 of 1: 5-aminolevulinate synthase (EC 2.3.1.37). Genes: hem1 (Hypma_009605, A0A369JPW7)
  succinyl-CoA + glycine + H(+) = 5-aminolevulinate + CO2 + CoA [RHEA:12921]

Sub-pathway: coproporphyrinogen-III from 5-aminolevulinate
Step 1 of 4: porphobilinogen synthase (EC 4.2.1.24). Genes: HEM2 (Hypma_007762, A0A369K024)
  2 5-aminolevulinate = porphobilinogen + 2 H2O + H(+) [RHEA:24064]
Step 4 of 4: uroporphyrinogen decarboxylase (EC 4.1.1.37). Genes: hem12 (Hypma_012421, A0A369JEG0)
  uroporphyrinogen III + 4 H(+) = coproporphyrinogen III + 4 CO2 [RHEA:19865]

Not placed at a step:
Other members. Genes: Uros (Hypma_001102, A0A369J8T9), Coprox_1 (Hypma_003590, A0A369JAR4), Coprox_0 (Hypma_008261, A0A369K0Z4)
